Pathway: Pancreatic cancer - Desmodus rotundus (common vampire bat)
KEGG pathway dro05212
Organism: Desmodus rotundus (common vampire bat) (Eukaryotes > Animals > Mammals > Chiroptera)
The steps and any description are KEGG's general ones. This genome's genes are matched to them by orthology.
Class: Human Diseases > Cancer: specific types

Interactions and regulation (reference wiring, genes placed by orthology):
Key: -> activation, -| inhibition, => induced expression, =| repressed expression, --- binding, -+- dissociation, ..> indirect effect, -/- lost interaction, ... state change.
KRAS/112304041 [KRAS] -> PIK3CD group (PIK3CD, PIK3CA, PIK3CB, PIK3R2, PIK3R3, PIK3R1); BRAF/RAF1/ARAF; RALGDS
BRAF/RAF1/ARAF -> MAP2K1 (phosphorylation)
MAP2K1 -> MAPK1/MAPK3; MAPK9/MAPK8/MAPK10 (phosphorylation)
RALGDS -> RALA/RALB
RALA/RALB -> RALBP1; PLD1/PLD2
PLD1/PLD2 -> Phosphatidate
RALBP1 -| RAC1 group (RAC1, CDC42, RAC2, RAC3)
Phosphatidylinositol-3,4,5-trisphosphate -> PIK3CD group; ARHGEF6; AKT1/AKT3/AKT2
ARHGEF6 -> RAC1/RAC2/RAC3
RAC1/RAC2/RAC3 -> NFKB1/RELA
AKT1/AKT3/AKT2 -> CHUK/IKBKB/IKBKG (phosphorylation)
AKT1/AKT3/AKT2 -| BAD; CASP9 (phosphorylation)
BAD -| BCL2L1
CHUK/IKBKB/IKBKG -> NFKB1/RELA
TGFA -> EGFR
EGFR --- ERBB2
EGF -> EGFR
the complex of ERBB2 + EGFR -> JAK1
the complex of ERBB2 + EGFR ..> PIK3CD group
PIK3CD group -> Phosphatidylinositol-3,4,5-trisphosphate
AKT1/AKT3/AKT2 -> BCL2L1
AKT1/AKT3/AKT2 ..> NFKB1/RELA
AKT1/AKT3/AKT2 -> MTOR (phosphorylation)
MTOR -> RPS6KB1/RPS6KB2
NFKB1/RELA => VEGFA
JAK1 -> STAT3; STAT1 (phosphorylation)
STAT1 => VEGFA
STAT3 => VEGFA
CDK4/CDK6 --- CCND1
TP53 -/- CDKN1A; GADD45G group (GADD45G, GADD45A, GADD45B, 112312272 [GADD45]); BAX; BAK1; DDB2; POLK
the complex of CDK4/CDK6 + CCND1 phosphorylates RB1
RB1 -+- E2F1/E2F2/E2F3
TGFB1/TGFB2/TGFB3 -> the complex of TGFBR1 + TGFBR2
the complex of TGFBR1 + TGFBR2 -> SMAD2 (phosphorylation)
SMAD2 --- SMAD4
TGFBR1 --- TGFBR2
BRCA2 --- RAD51

Genes:
PIK3CD (112299448): phosphatidylinositol 4,5-bisphosphate 3-kinase catalytic subunit delta isoform [K00922; EC 2.7.1.153]
PIK3CA (112307667): phosphatidylinositol 4,5-bisphosphate 3-kinase catalytic subunit alpha isoform [K00922; EC 2.7.1.153]
PIK3CB (112310002): phosphatidylinositol 4,5-bisphosphate 3-kinase catalytic subunit beta isoform isoform X1 [K00922; EC 2.7.1.153]
PLD1 (112307458): phospholipase D1 isoform X1 [K01115; EC 3.1.4.4]
PLD2 (112308502): phospholipase D2 [K01115; EC 3.1.4.4]
CDK4 (112319119): cyclin-dependent kinase 4 [K02089; EC 2.7.11.22]
CDK6 (112319896): cyclin-dependent kinase 6 [K02091; EC 2.7.11.22]
BAD (112317275): bcl2-associated agonist of cell death [K02158]
BAX (112310132): apoptosis regulator BAX [K02159]
NFKB1 (112317867): nuclear factor NF-kappa-B p105 subunit isoform X1 [K02580]
PIK3R2 (112305224): phosphatidylinositol 3-kinase regulatory subunit beta [K02649]
PIK3R3 (112314466): phosphoinositide-3-kinase regulatory subunit alpha/beta/delta [K02649]
PIK3R1 (112321016): phosphatidylinositol 3-kinase regulatory subunit alpha isoform X1 [K02649]
POLK (112307522): DNA polymerase kappa [K03511; EC 2.7.7.7]
EGF (112296254): pro-epidermal growth factor isoform X1 [K04357]
EGFR (112306912): epidermal growth factor receptor [K04361; EC 2.7.10.1]
BRAF (112299790): serine/threonine-protein kinase B-raf [K04365; EC 2.7.11.1]
RAF1 (112301126): RAF proto-oncogene serine/threonine-protein kinase isoform X1 [K04366; EC 2.7.11.1]
MAP2K1 (112311345): dual specificity mitogen-activated protein kinase kinase 1 [K04368; EC 2.7.12.2]
MAPK1 (112301746): mitogen-activated protein kinase 1 [K04371; EC 2.7.11.24]
MAPK3 (112304801): mitogen-activated protein kinase 3 [K04371; EC 2.7.11.24]
TGFBR2 (112309970): TGF-beta receptor type-2 [K04388; EC 2.7.11.30]
RAC1 (112319549): ras-related C3 botulinum toxin substrate 1 [K04392]
CDC42 (112299195): cell division control protein 42 homolog isoform X1 [K04393]
CASP9 (112299456): caspase-9 [K04399; EC 3.4.22.62]
GADD45G (112307265): growth arrest and DNA damage-inducible protein GADD45 gamma [K04402]
GADD45A (112309280): growth arrest and DNA damage-inducible protein GADD45 alpha [K04402]
112312272: growth arrest and DNA-damage-inducible protein [K04402]
GADD45B (112312410): growth arrest and DNA-damage-inducible protein [K04402]
MAPK9 (112296379): mitogen-activated protein kinase 9 isoform X1 [K04440; EC 2.7.11.24]
MAPK8 (112305558): mitogen-activated protein kinase 8 isoform X1 [K04440; EC 2.7.11.24]
MAPK10 (112317841): mitogen-activated protein kinase 10 isoform X1 [K04440; EC 2.7.11.24]
TP53 (112308825): cellular tumor antigen p53 [K04451]
AKT1 (112311458): RAC-alpha serine/threonine-protein kinase isoform X1 [K04456; EC 2.7.11.1]
AKT3 (112318919): RAC-gamma serine/threonine-protein kinase [K04456; EC 2.7.11.1]
AKT2 (112320130): RAC-beta serine/threonine-protein kinase [K04456; EC 2.7.11.1]
CHUK (112300474): LOW QUALITY PROTEIN: inhibitor of nuclear factor kappa-B kinase subunit alpha [K04467; EC 2.7.11.10]
RAD51 (112311626): DNA repair protein RAD51 homolog 1 isoform X1 [K04482]
SMAD2 (112322688): mothers against decapentaplegic homolog 2 isoform X1 [K04500]
SMAD4 (112322994): mothers against decapentaplegic homolog 4 [K04501]
CCND1 (112317273): G1/S-specific cyclin-D1 [K04503]
BCL2L1 (112304196): bcl-2-like protein 1 [K04570]
TGFBR1 (112304528): TGF-beta receptor type-1 [K04674; EC 2.7.11.30]
RPS6KB1 (112316527): ribosomal protein S6 kinase beta-1 isoform X1 [K04688; EC 2.7.11.1]
RPS6KB2 (112317229): ribosomal protein S6 kinase beta-2 [K04688; EC 2.7.11.1]
STAT3 (112298562): signal transducer and activator of transcription 3 isoform X1 [K04692]
RELA (112317202): transcription factor p65 [K04735]
ERBB2 (112316215): receptor tyrosine-protein kinase erbB-2 [K05083; EC 2.7.10.1]
VEGFA (112302143): vascular endothelial growth factor A isoform X1 [K05448]
ARHGEF6 (112307291): Rho guanine nucleotide exchange factor 6 [K05729]
RB1 (112313044): retinoblastoma-associated protein [K06618]
E2F3 (112309256): transcription factor E2F3 isoform X1 [K06620]
CDKN1A (112302262): cyclin-dependent kinase inhibitor 1 [K06625]
MTOR (112299108): serine/threonine-protein kinase mTOR isoform X1 [K07203; EC 2.7.11.1]
IKBKB (112321547): inhibitor of nuclear factor kappa-B kinase subunit beta isoform X1 [K07209; EC 2.7.11.10]
IKBKG (112296261): NF-kappa-B essential modulator isoform X1 [K07210]
112304041: GTPase KRas [K07827]
KRAS (112318275): LOW QUALITY PROTEIN: GTPase KRas [K07827]
RALA (112302767): ras-related protein Ral-A [K07834]
RALB (112313137): ras-related protein Ral-B [K07835]
RAC2 (112321719): ras-related C3 botulinum toxin substrate 2 [K07860]
RAC3 (112298813): ras-related C3 botulinum toxin substrate 3 isoform X1 [K07861]
RALGDS (112306313): ral guanine nucleotide dissociation stimulator isoform X1 [K08732]
RALBP1 (112322689): RalA-binding protein 1 [K08773]
TGFA (112303034): protransforming growth factor alpha [K08774]
BRCA2 (112323192): LOW QUALITY PROTEIN: breast cancer type 2 susceptibility protein [K08775]
ARAF (112322484): serine/threonine-protein kinase A-Raf [K08845; EC 2.7.11.1]
E2F2 (112298997): transcription factor E2F2 [K09389]
DDB2 (112303349): DNA damage-binding protein 2 isoform X1 [K10140]
JAK1 (112309187): tyrosine-protein kinase JAK1 [K11217; EC 2.7.10.2]
STAT1 (112307780): signal transducer and activator of transcription 1-alpha/beta isoform X1 [K11220]
TGFB1 (112320009): transforming growth factor beta-1 [K13375]
TGFB2 (112318906): transforming growth factor beta-2 isoform X1 [K13376]
TGFB3 (112311221): transforming growth factor beta-3 [K13377]
BAK1 (112302219): bcl-2 homologous antagonist/killer isoform X1 [K14021]
E2F1 (112303722): transcription factor E2F1 [K17454]
